XMP biosynthesis via de novo pathway in Aliiroseovarius sediminilitoris

Class: Purine metabolism. Proteins placed by automatic annotation (unreviewed entries).

Sub-pathway: XMP from IMP
Step 1 of 1: IMP dehydrogenase (EC 1.1.1.205). Genes: guaB (SAMN05444851_1955, A0A1I0PVH3)
  IMP + NAD(+) + H2O = XMP + NADH + H(+) [RHEA:11708]
